Fe-Mo cofactor biosynthesis in Halanaerobium salsuginis

Class: Cofactor biosynthesis. Proteins placed by automatic annotation (unreviewed entries).

Other members. Genes: SAMN02983006_01252 (A0A1I4I1W9)
